One subsystem of 7962 (GEMsforTrophicLevels), a genome-scale metabolic model of Cyprinus carpio: 19 reactions and 14 genes.

reaction | equation | compartment | EC | gene rule | PMID
HMR_3301 | linoleoyl-CoA + O2 → H2O2 + trans,cis,cis-2,9,12-octadecatrienoyl-CoA | peroxisome | 1.3.3.6 | acox1 or ENSCCRG00000043466 | 8973539, 10407780, 11356167
HMR_3302 | H2O + trans,cis,cis-2,9,12-octadecatrienoyl-CoA → (3S)-3-hydroxylinoleoyl-CoA | peroxisome | 4.2.1.17 | (ENSCCRG00000010839 or ENSCCRG00000018116) and (ENSCCRG00000019083 or ENSCCRG00000036683) and ENSCCRG00000004975 | 9920399, 10407780, 7923814, 9568246
HMR_3304 | (3S)-3-hydroxylinoleoyl-CoA + NAD+ → 3-oxolinoleoyl-CoA + H+ + NADH | peroxisome | 1.1.1.35, 1.1.1.211 | ENSCCRG00000044344 | 7846063
HMR_3305 | 3-oxolinoleoyl-CoA + CoA → acetyl-CoA + cis,cis-palmito-7,10-dienoyl-CoA | peroxisome | 2.3.1.16 | (ENSCCRG00000012479 or ENSCCRG00000022796 or ENSCCRG00000050749) and ENSCCRG00000044344 | 10407780, 9920399, 7923814, 9568246
HMR_3306 | cis,cis-palmito-7,10-dienoyl-CoA + O2 → H2O2 + trans,cis,cis-2,7,10-hexadecatrienoyl-CoA | peroxisome | 1.3.3.6 | acox1 or ENSCCRG00000043466 | 8973539, 10407780, 11356167
HMR_3307 | H2O + trans,cis,cis-2,7,10-hexadecatrienoyl-CoA → (3S)-3-hydroxy-cis,cis-palmito-7,10-dienoyl-CoA | peroxisome | 4.2.1.17 | (ENSCCRG00000010839 or ENSCCRG00000018116) and (ENSCCRG00000019083 or ENSCCRG00000036683) and ENSCCRG00000004975 | 9920399, 9568246, 7923814, 10407780, 7775433
HMR_3309 | (3S)-3-hydroxy-cis,cis-palmito-7,10-dienoyl-CoA + NAD+ → 3-oxo-cis,cis-7,10-hexadecadienoyl-CoA + H+ + NADH | peroxisome | 1.1.1.35, 1.1.1.211 | ENSCCRG00000044344 | 10407780, 7775433
HMR_3310 | 3-oxo-cis,cis-7,10-hexadecadienoyl-CoA + CoA → acetyl-CoA + cis,cis-myristo-5,8-dienoyl-CoA | peroxisome | 2.3.1.16 | (ENSCCRG00000012479 or ENSCCRG00000022796 or ENSCCRG00000050749) and ENSCCRG00000044344 | 10407780, 9568246, 7923814, 9920399, 7775433
HMR_3311 | cis,cis-myristo-5,8-dienoyl-CoA + O2 → H2O2 + trans-2-cis,cis-5,8-tetradecatrienoyl-CoA | peroxisome | 1.3.3.6 | acox1 or ENSCCRG00000043466 | 8973539, 10407780, 11356167
HMR_3312 | H2O + trans-2-cis,cis-5,8-tetradecatrienoyl-CoA → 3(S)-hydroxy-(5Z,8Z)-tetradecadienoyl-CoA | peroxisome | 4.2.1.17 | (ENSCCRG00000010839 or ENSCCRG00000018116) and (ENSCCRG00000019083 or ENSCCRG00000036683) and ENSCCRG00000004975 | 9920399, 10407780, 7923814, 9568246
HMR_3314 | 3(S)-hydroxy-(5Z,8Z)-tetradecadienoyl-CoA + NAD+ → 3-oxo-cis,cis-5,8-tetradecadienoyl-CoA + H+ + NADH | peroxisome | 1.1.1.35, 1.1.1.211 | ENSCCRG00000044344 | 11451959
HMR_3315 | 3-oxo-cis,cis-5,8-tetradecadienoyl-CoA + CoA → acetyl-CoA + cis,cis-3,6-dodecadienoyl-CoA | peroxisome | 2.3.1.16 | (ENSCCRG00000012479 or ENSCCRG00000022796 or ENSCCRG00000050749) and ENSCCRG00000044344 | 10407780, 9920399, 7923814, 9568246
HMR_3316 | cis,cis-3,6-dodecadienoyl-CoA → trans,cis-lauro-2,6-dienoyl-CoA | peroxisome | 5.3.3.8 | (ENSCCRG00000010839 or ENSCCRG00000018116) and (ENSCCRG00000019083 or ENSCCRG00000036683) and ENSCCRG00000004975 | 10407780
HMR_3317 | H2O + trans,cis-lauro-2,6-dienoyl-CoA → (3S)-3-hydroxydodec-cis-6-enoyl-CoA | peroxisome | 4.2.1.17 | (ENSCCRG00000010839 or ENSCCRG00000018116) and (ENSCCRG00000019083 or ENSCCRG00000036683) and ENSCCRG00000004975 | 9920399, 10407780, 7923814, 9568246
HMR_3319 | (3S)-3-hydroxydodec-cis-6-enoyl-CoA + NAD+ → 3-oxolaur-6-cis-enoyl-CoA + H+ + NADH | peroxisome | 1.1.1.35, 1.1.1.211 | ENSCCRG00000044344 | -
HMR_3320 | 3-oxolaur-6-cis-enoyl-CoA + CoA → 4-cis-decenoyl-CoA + acetyl-CoA | peroxisome | 2.3.1.16 | (ENSCCRG00000012479 or ENSCCRG00000022796 or ENSCCRG00000050749) and ENSCCRG00000044344 | 7923814, 9920399, 10407780, 9568246
Acyl Coenzyme A Oxidase | 4-cis-decenoyl-CoA → 2-trans-4-cis-decadienoyl-CoA + 2 H+ | peroxisome | 1.3.3.6 | acox1 or ENSCCRG00000043466 | 8973539, 10407780, 11356167
2, 4-Dienoyl Coenzyme A Reductase (NADPH) | 2-trans-4-cis-decadienoyl-CoA + H+ + NADH → NAD+ + trans-3-decenoyl-CoA | peroxisome | 1.3.1.34 | ENSCCRG00000003852 or ENSCCRG00000003922 or ENSCCRG00000052341 | 7775433, 11356164
HMR_3323 | (2E)-decenoyl-CoA ⇌ trans-3-decenoyl-CoA | peroxisome | 5.3.3.8 | (ENSCCRG00000010839 or ENSCCRG00000018116) and (ENSCCRG00000019083 or ENSCCRG00000036683) and ENSCCRG00000004975 | -

Subsystem: Beta oxidation of di-unsaturated fatty acids (n-6) (peroxisomal)